GDP-alpha-D-mannose biosynthesis in Metarhizium guizhouense ARSEF 977

Class: Nucleotide-sugar biosynthesis. Proteins placed by automatic annotation (unreviewed entries).

Sub-pathway: alpha-D-mannose 1-phosphate from D-fructose 6-phosphate
Step 1 of 2: mannose-6-phosphate isomerase (EC 5.3.1.8). Genes: MGU_07767 (A0A0B4HYX9)
  D-mannose 6-phosphate = D-fructose 6-phosphate [RHEA:12356]
Step 2 of 2: phosphomannomutase (EC 5.4.2.8). Genes: MGU_02154 (A0A0B4GUJ4)
  alpha-D-mannose 1-phosphate = D-mannose 6-phosphate [RHEA:11140]

Sub-pathway: GDP-alpha-D-mannose from alpha-D-mannose 1-phosphate (GTP route)
Step 1 of 1: mannose-1-phosphate guanylyltransferase (EC 2.7.7.13). Genes: MGU_00552 (A0A0B4HBZ4)
  alpha-D-mannose 1-phosphate + GTP + H(+) = GDP-alpha-D-mannose + diphosphate [RHEA:15229]
